# DNA damage response > nucleotide excision repair (NER) > multi-functional TFIIh complex > CAK kinase module

Organism: Triticum dicoccoides
Source: MapMan bin assignment (PLAZA 5.0)

DNA damage response > nucleotide excision repair (NER) > multi-functional TFIIh complex > CAK kinase module > scaffolding subunit TFB3 (2):
- LOC119332565 (uncharacterized LOC119332565)
- LOC119340097 (uncharacterized LOC119340097)

DNA damage response > nucleotide excision repair (NER) > multi-functional TFIIh complex > CAK kinase module > cyclin subunit (2):
LOC119286733, TRIDC4BG010450

DNA damage response > nucleotide excision repair (NER) > multi-functional TFIIh complex > CAK kinase module > cyclin-dependent kinase subunit (2):
LOC119278066 LOC119341901

Identifier: 14.6.3.1
Parent bin: DNA damage response > nucleotide excision repair (NER) > multi-functional TFIIh complex
Child terms with annotated genes: DNA damage response > nucleotide excision repair (NER) > multi-functional TFIIh complex > CAK kinase module > scaffolding subunit TFB3 (2); DNA damage response > nucleotide excision repair (NER) > multi-functional TFIIh complex > CAK kinase module > cyclin subunit (2); DNA damage response > nucleotide excision repair (NER) > multi-functional TFIIh complex > CAK kinase module > cyclin-dependent kinase subunit (2)
